One subsystem of EMBL GEMs Streptomyces scabiei 87 22, a genome-scale metabolic model of Streptomyces scabiei 87 22: 4 reactions and 1 gene.
The model file names no subsystems; reactions are grouped by the subsystem or pathway that their identifiers have in BiGG, VMH, KEGG or MetaCyc, so a group may be only a fragment of its pathway.

- H2O + 3'-AMP => Adenosine + Phosphate in the cytosol. 3  nucleotidase  3  AMP (EC 3.1.3.6), encoded by WP_013004430.1.
- H2O + 3'-UMP => Phosphate + Uridine in the cytosol. 3  nucleotidase  3  UMP (EC 3.1.3.6), encoded by WP_013004430.1.
- H2O + 3'-cmp => Cytidine + Phosphate in the cytosol. 3  nucleotidase  3  cMP (EC 3.1.3.6), encoded by WP_013004430.1.
- H2O + 3'-GMP => Guanosine + Phosphate in the cytosol. 3  nucleotidase  guanosine 3  phosphate (EC 3.1.3.6), encoded by WP_013004430.1.

Subsystem: Nucleotides and nucleic acids